One subsystem of phaeogem Chordaria linearis, a genome-scale metabolic model of Chordaria linearis: 5 reactions and 18 genes.

- 2 NADP+ + CoA + (R)-mevalonate ⇌ 2 H+ + 2 NADPH + (S)-3-hydroxy-3-methylglutaryl-CoA in the cytosol. (R)-Mevalonate:NADP+ oxidoreductase (CoA acylating), encoded by (C_linearis_contig21_5336_1) or (C_linearis_contig16_3777_1) or (C_linearis_contig21_5337_1) or (C_linearis_contig69_14237_1) or (C_linearis_contig21_5338_1).
- acetoacetyl-CoA + H2O + acetyl-CoA ⇌ H+ + CoA + (S)-3-hydroxy-3-methylglutaryl-CoA in the cytosol. (S)-3-Hydroxy-3-methylglutaryl-CoA acetoacetyl-CoA-lyase, encoded by (C_linearis_contig2_4990_1 and C_linearis_contig38_9537_1) or (C_linearis_contig38_9537_1) or (C_linearis_contig2_4990_1) or (C_linearis_contig28_7132_1) or (C_linearis_contig51_11980_1).
- 2 acetyl-CoA ⇌ acetoacetyl-CoA + CoA in the cytosol. Acetyl-CoA:acetyl-CoA C-acetyltransferase, encoded by (C_linearis_contig2_4725_1) or (C_linearis_contig11_1278_1) or (C_linearis_contig66_13894_1) or (C_linearis_contig10_625_1) or (C_linearis_contig4_9946_1).
- 3-methylbut-3-en-1-yl phosphate + ATP ⇌ 3-methylbut-3-en-1-yl diphosphate + ADP in the cytosol. ATP:isopentenyl phosphate phosphotransferase, encoded by C_linearis_contig25_6379_1.
- 3-methylbut-3-en-1-yl diphosphate ⇌ prenyl diphosphate in the cytosol. Isopentenyl-diphosphate delta3-delta2-isomerase, encoded by (C_linearis_contig17_4038_1) or (C_linearis_contig62_13479_1) or (C_linearis_contig4_9819_1).

Genes: C_linearis_contig21_5336_1, C_linearis_contig16_3777_1, C_linearis_contig21_5337_1, C_linearis_contig69_14237_1, C_linearis_contig21_5338_1, C_linearis_contig2_4725_1, C_linearis_contig11_1278_1, C_linearis_contig66_13894_1, C_linearis_contig10_625_1, C_linearis_contig4_9946_1, C_linearis_contig2_4990_1, C_linearis_contig38_9537_1, C_linearis_contig28_7132_1, C_linearis_contig51_11980_1, C_linearis_contig17_4038_1, C_linearis_contig62_13479_1, C_linearis_contig4_9819_1, C_linearis_contig25_6379_1

Subsystem: mevalonate pathway III (archaea)